Folate biosynthesis in Salinicola tamaricis F01

Genome GCF_003006155.1 (Gammaproteobacteria); 6 of 9 orthologous groups present.

- FolE, GTP cyclohydrolase I (COG0302; EC 3.5.4.16): CN538_RS00230 (WP_106418160.1, 185 aa)
- FolE2, GTP cyclohydrolase II (COG1469; EC 3.5.4.16): CN538_RS09170 (WP_106419225.1, 307 aa)
- NIF3, GTP cyclohydrolase II (COG0327; EC 3.5.4.16): CN538_RS19460 (WP_106420485.1, 257 aa)
- FolB, Dihydroneopterin aldolase (COG1539; EC 4.1.2.25): CN538_RS10525 (WP_106419390.1, 117 aa)
- FolK, 7,8-dihydro-6-hydroxymethylpterin-pyrophosphokinase (COG0801; EC 2.7.6.3): CN538_RS05680 (WP_106418820.1, 164 aa), CN538_RS10520 (WP_106419389.1, 174 aa)
- FolA, Dihydrofolate reductase (COG0262; EC 1.5.1.3): CN538_RS01630 (WP_106418344.1, 185 aa)
Not found in this genome: PhoA (COG1785), FolP (COG0294), FolC (COG0285)
